EMBL GEMs Brevibacterium sandarakinum DSM 22082: Glutamate metabolism
Organism: Brevibacterium sandarakinum DSM 22082
4 reactions and 8 genes.
The model file names no subsystems; reactions are grouped by the subsystem or pathway that their identifiers have in BiGG, VMH, KEGG or MetaCyc, so a group may be only a fragment of its pathway.

reaction | equation | compartment | EC | gene rule | PMID
Glutaminase | L-Glutamine + H2O → L-Glutamate + Ammonium | cytosol | 6.3.5.5 | WP_092107022.1 or WP_092109548.1 | -
Glutamate dehydrogenase  NAD | L-Glutamate + H2O + Nicotinamide adenine dinucleotide → 2-Oxoglutarate + H+ + Nicotinamide adenine dinucleotide - reduced + Ammonium | cytosol | 1.4.1.4 | WP_092102233.1 or WP_092107340.1 | -
Glutamate dehydrogenase (NADP) | L-Glutamate + H2O + Nicotinamide adenine dinucleotide phosphate ⇌ 2-Oxoglutarate + H+ + Nicotinamide adenine dinucleotide phosphate - reduced + Ammonium | cytosol | 1.4.1.4 | WP_092102894.1 or WP_092105244.1 | -
Glutamate synthase (NADPH) | 2-Oxoglutarate + L-Glutamine + H+ + Nicotinamide adenine dinucleotide phosphate - reduced → 2 L-Glutamate + Nicotinamide adenine dinucleotide phosphate | cytosol | 1.4.1.13 | WP_092108148.1 and WP_092108150.1 | -

Genes: WP_092102233.1, WP_092107340.1, WP_092102894.1, WP_092105244.1, WP_092107022.1, WP_092109548.1, WP_092108148.1, WP_092108150.1